D-alanine biosynthesis in Methylobacterium planeticum

Class: Amino-acid biosynthesis. Proteins placed by automatic annotation (unreviewed entries).

Sub-pathway: D-alanine from L-alanine
Step 1 of 1: alanine racemase (EC 5.1.1.1). Genes: alr (F6X51_00315, A0A6N6MY51)
  L-alanine = D-alanine [RHEA:20249]
